Target: Insm1
Organism: Rattus norvegicus (translated from human by orthology)
Evidence: text mining, prediction, high-throughput screens or automatic expansion of pathway diagrams; not curated as such by hand
Identifier: A0A8I6GJX9

Text-mined or predicted regulation:
- A6HB98 induces transcription of Insm1 [ExTRI; PMID 1652054, 8380231]
- D4A1T1 induces transcription of Insm1 [ExTRI; PMID 19604042]
- E2f4 regulates transcription of Insm1 [HTRIdb, PAZAR, DoRothEA confidence D; PMID 17531812]
- Transcription factors without a cited paper, each regulates transcription of Insm1: A0A8I5ZMQ8, Egr1 [PAZAR, DoRothEA confidence D]